Transport reactions in Drosophila melanogaster (part 1 of 21)
Subsystem of Fruitfly-GEM, a genome-scale metabolic model of Drosophila melanogaster, version 2.1.0. It holds 3878 reactions and 378 genes.

reaction | equation | compartment | EC | gene rule | PMID
transport of 1-acylglycerol-chylomicron pool (cytosol to extracellular) | 1-acylglycerol-chylomicron pool [extracellular] => 1-acylglycerol-chylomicron pool [cytosol] | several | - | - | -
NEFA blood pool in to (10Z)-heptadecenoic acid conversion | NEFA blood pool in => 0.0048 (10Z)-heptadecenoic acid + 0.0016 (11Z,14Z)-eicosadienoic acid + 0.0016 (11Z,14Z,17Z)-eicosatrienoic acid + 0.0001 (13Z)-eicosenoic acid + 0.0001 (13Z)-octadecenoic acid + 0.0001 (13Z,16Z)-docosadienoic acid + 0.0001 (4Z,7Z,10Z,13Z,16Z)-DPA + 0.0001 (6Z,9Z)-octadecadienoic acid + 0.0001 (6Z,9Z,12Z,15Z,18Z)-TPA + 0.0001 (6Z,9Z,12Z,15Z,18Z,21Z)-THA + 0.0001 (7Z)-octadecenoic acid + 0.0001 (7Z)-tetradecenoic acid + 0.0001 (9E)-tetradecenoic acid + 0.0001 (9Z,12Z,15Z,18Z)-TTA + 0.0001 (9Z,12Z,15Z,18Z,21Z)-TPA + 0.0001 10,13,16,19-docosatetraenoic acid + 0.0001 (10Z,13Z,16Z)-docosatrienoic acid + 0.0001 12,15,18,21-tetracosatetraenoic acid + 0.0001 13,16,19-docosatrienoic acid + 0.0001 7-palmitoleic acid + 0.0001 8,11-eicosadienoic acid + 0.0001 9-eicosenoic acid + 0.0001 9-heptadecylenic acid + 0.0017 adrenic acid + 0.0137 arachidonate + 0.0007 behenic acid + 0.0005 cerotic acid + 0.0001 cis-cetoleic acid + 0.0002 cis-erucic acid + 0.0001 cis-gondoic acid + 0.0001 cis-vaccenic acid + 0.0046 DHA + 0.0025 dihomo-gamma-linolenate + 0.0019 DPA + 0.0011 eicosanoate + 0.0001 elaidate + 0.002 EPA + 0.0048 gamma-linolenate + 0.0001 heneicosanoic acid + 0.0034 lauric acid + 0.0012 lignocerate + 0.071 linoleate + 0.0005 linolenate + 0.0056 margaric acid + 0.0005 mead acid + 0.0283 myristic acid + 0.0003 nervonic acid + 0.0001 nonadecylic acid + 0.3746 oleate + 0.0001 omega-3-arachidonic acid + 0.2949 palmitate + 0.0686 palmitolate + 0.003 pentadecylic acid + 0.0001 physeteric acid + 0.1031 stearate + 0.0001 stearidonic acid + 0.0002 tricosanoic acid + 0.0001 tridecylic acid + 0.0001 ximenic acid | extracellular | - | - | -
(10Z)-heptadecenoic acid to NEFA blood pool out conversion | 0.0001 (10Z)-heptadecenoic acid + 0.0023 (11Z,14Z)-eicosadienoic acid + 0.0003 (11Z,14Z,17Z)-eicosatrienoic acid + 0.0002 (13Z)-eicosenoic acid + 0.003 (13Z)-octadecenoic acid + 0.0001 (13Z,16Z)-docosadienoic acid + 0.0001 (4Z,7Z,10Z,13Z,16Z)-DPA + 0.0001 (6Z,9Z)-octadecadienoic acid + 0.0001 (6Z,9Z,12Z,15Z,18Z)-TPA + 0.0001 (6Z,9Z,12Z,15Z,18Z,21Z)-THA + 0.0001 (7Z)-octadecenoic acid + 0.0004 (7Z)-tetradecenoic acid + 0.0023 (9E)-tetradecenoic acid + 0.0001 (9Z,12Z,15Z,18Z)-TTA + 0.0001 (9Z,12Z,15Z,18Z,21Z)-TPA + 0.0001 10,13,16,19-docosatetraenoic acid + 0.0001 (10Z,13Z,16Z)-docosatrienoic acid + 0.0001 12,15,18,21-tetracosatetraenoic acid + 0.0001 13,16,19-docosatrienoic acid + 0.0045 7-palmitoleic acid + 0.0002 8,11-eicosadienoic acid + 0.001 9-eicosenoic acid + 0.0037 9-heptadecylenic acid + 0.0008 adrenic acid + 0.0051 arachidonate + 0.0002 behenic acid + 0.0001 cerotic acid + 0.0001 cis-cetoleic acid + 0.0002 cis-erucic acid + 0.0046 cis-gondoic acid + 0.0204 cis-vaccenic acid + 0.0012 DHA + 0.0021 dihomo-gamma-linolenate + 0.0009 DPA + 0.0009 eicosanoate + 0.0001 elaidate + 0.0009 EPA + 0.0005 gamma-linolenate + 0.0001 heneicosanoic acid + 0.0061 lauric acid + 0.0001 lignocerate + 0.1573 linoleate + 0.0073 linolenate + 0.0001 margaric acid + 0.0001 mead acid + 0.035 myristic acid + 0.0001 nervonic acid + 0.0001 nonadecylic acid + 0.383 oleate + 0.0004 omega-3-arachidonic acid + 0.2478 palmitate + 0.0395 palmitolate + 0.0039 pentadecylic acid + 0.0001 physeteric acid + 0.0613 stearate + 0.0001 stearidonic acid + 0.0001 tricosanoic acid + 0.0001 tridecylic acid + 0.0001 ximenic acid => NEFA blood pool out | extracellular | - | - | -
transport of (10Z)-heptadecenoic acid (cytosol to extracellular) | (10Z)-heptadecenoic acid [extracellular] => (10Z)-heptadecenoic acid [cytosol] | several | - | fabp or Fatp2 or Snmp2 or Fatp1 | -
transport of (11Z,14Z)-eicosadienoic acid (cytosol to extracellular) | (11Z,14Z)-eicosadienoic acid [extracellular] => (11Z,14Z)-eicosadienoic acid [cytosol] | several | - | fabp or Fatp2 or Snmp2 or Fatp1 | -
transport of (11Z,14Z,17Z)-eicosatrienoic acid (cytosol to extracellular) | (11Z,14Z,17Z)-eicosatrienoic acid [extracellular] => (11Z,14Z,17Z)-eicosatrienoic acid [cytosol] | several | - | fabp or Fatp2 or Snmp2 or Fatp1 | -
transport of (13Z)-eicosenoic acid (cytosol to extracellular) | (13Z)-eicosenoic acid [extracellular] => (13Z)-eicosenoic acid [cytosol] | several | - | fabp or Fatp2 or Snmp2 or Fatp1 | -
transport of (13Z)-octadecenoic acid (cytosol to extracellular) | (13Z)-octadecenoic acid [extracellular] => (13Z)-octadecenoic acid [cytosol] | several | - | fabp or Fatp2 or Snmp2 or Fatp1 | -
transport of (13Z,16Z)-docosadienoic acid (cytosol to extracellular) | (13Z,16Z)-docosadienoic acid [extracellular] => (13Z,16Z)-docosadienoic acid [cytosol] | several | - | fabp or Fatp2 or Snmp2 or Fatp1 | -
transport of (4Z,7Z,10Z,13Z,16Z)-DPA (cytosol to extracellular) | (4Z,7Z,10Z,13Z,16Z)-DPA [extracellular] => (4Z,7Z,10Z,13Z,16Z)-DPA [cytosol] | several | - | fabp or Fatp2 or Snmp2 or Fatp1 | -
transport of (6Z,9Z)-octadecadienoic acid (cytosol to extracellular) | (6Z,9Z)-octadecadienoic acid [extracellular] => (6Z,9Z)-octadecadienoic acid [cytosol] | several | - | fabp or Fatp2 or Snmp2 or Fatp1 | -
transport of (6Z,9Z)-octadecadienoic acid (cytosol to extracellular) | (6Z,9Z)-octadecadienoic acid [cytosol] + ATP [cytosol] + H2O [cytosol] => (6Z,9Z)-octadecadienoic acid [extracellular] + ADP [cytosol] + H+ [cytosol] + Pi [cytosol] | several | - | - | -
transport of (6Z,9Z,12Z,15Z,18Z)-TPA (cytosol to extracellular) | (6Z,9Z,12Z,15Z,18Z)-TPA [extracellular] => (6Z,9Z,12Z,15Z,18Z)-TPA [cytosol] | several | - | fabp or Fatp2 or Snmp2 or Fatp1 | -
transport of (6Z,9Z,12Z,15Z,18Z,21Z)-THA (cytosol to extracellular) | (6Z,9Z,12Z,15Z,18Z,21Z)-THA [extracellular] => (6Z,9Z,12Z,15Z,18Z,21Z)-THA [cytosol] | several | - | fabp or Fatp2 or Snmp2 or Fatp1 | -
transport of (6Z,9Z,12Z,15Z,18Z,21Z)-THA (cytosol to extracellular) | (6Z,9Z,12Z,15Z,18Z,21Z)-THA [cytosol] + ATP [cytosol] + H2O [cytosol] => (6Z,9Z,12Z,15Z,18Z,21Z)-THA [extracellular] + ADP [cytosol] + H+ [cytosol] + Pi [cytosol] | several | - | - | -
transport of (7Z)-octadecenoic acid (cytosol to extracellular) | (7Z)-octadecenoic acid [extracellular] => (7Z)-octadecenoic acid [cytosol] | several | - | fabp or Fatp2 or Snmp2 or Fatp1 | -
transport of (7Z)-tetradecenoic acid (cytosol to extracellular) | (7Z)-tetradecenoic acid [extracellular] => (7Z)-tetradecenoic acid [cytosol] | several | - | fabp or Fatp2 or Snmp2 or Fatp1 | -
transport of (9E)-tetradecenoic acid (cytosol to extracellular) | (9E)-tetradecenoic acid [extracellular] => (9E)-tetradecenoic acid [cytosol] | several | - | fabp or Fatp2 or Snmp2 or Fatp1 | -
transport of (9Z,12Z,15Z,18Z)-TTA (cytosol to extracellular) | (9Z,12Z,15Z,18Z)-TTA [extracellular] => (9Z,12Z,15Z,18Z)-TTA [cytosol] | several | - | fabp or Fatp2 or Snmp2 or Fatp1 | -
transport of (9Z,12Z,15Z,18Z,21Z)-TPA (cytosol to extracellular) | (9Z,12Z,15Z,18Z,21Z)-TPA [extracellular] => (9Z,12Z,15Z,18Z,21Z)-TPA [cytosol] | several | - | fabp or Fatp2 or Snmp2 or Fatp1 | -
transport of 10,13,16,19-docosatetraenoic acid (cytosol to extracellular) | 10,13,16,19-docosatetraenoic acid [extracellular] => 10,13,16,19-docosatetraenoic acid [cytosol] | several | - | fabp or Fatp2 or Snmp2 or Fatp1 | -
transport of 10,13,16,19-docosatetraenoic acid (cytosol to extracellular) | 10,13,16,19-docosatetraenoic acid [cytosol] + ATP [cytosol] + H2O [cytosol] => 10,13,16,19-docosatetraenoic acid [extracellular] + ADP [cytosol] + H+ [cytosol] + Pi [cytosol] | several | - | - | -
transport of 10,13,16-docosatriynoic acid (cytosol to extracellular) | (10Z,13Z,16Z)-docosatrienoic acid [extracellular] => (10Z,13Z,16Z)-docosatrienoic acid [cytosol] | several | - | fabp or Fatp2 or Snmp2 or Fatp1 | -
transport of 12,15,18,21-tetracosatetraenoic acid (cytosol to extracellular) | 12,15,18,21-tetracosatetraenoic acid [extracellular] => 12,15,18,21-tetracosatetraenoic acid [cytosol] | several | - | fabp or Fatp2 or Snmp2 or Fatp1 | -
transport of 13,16,19-docosatrienoic acid (cytosol to extracellular) | 13,16,19-docosatrienoic acid [extracellular] => 13,16,19-docosatrienoic acid [cytosol] | several | - | fabp or Fatp2 or Snmp2 or Fatp1 | -
transport of 7-palmitoleic acid (cytosol to extracellular) | 7-palmitoleic acid [extracellular] => 7-palmitoleic acid [cytosol] | several | - | fabp or Fatp2 or Snmp2 or Fatp1 | -
transport of 7-palmitoleic acid (cytosol to extracellular) | 7-palmitoleic acid [cytosol] + ATP [cytosol] + H2O [cytosol] => 7-palmitoleic acid [extracellular] + ADP [cytosol] + H+ [cytosol] + Pi [cytosol] | several | - | - | -
transport of 8,11-eicosadienoic acid (cytosol to extracellular) | 8,11-eicosadienoic acid [extracellular] => 8,11-eicosadienoic acid [cytosol] | several | - | fabp or Fatp2 or Snmp2 or Fatp1 | -
transport of 9-eicosenoic acid (cytosol to extracellular) | 9-eicosenoic acid [extracellular] => 9-eicosenoic acid [cytosol] | several | - | fabp or Fatp2 or Snmp2 or Fatp1 | -
transport of 9-heptadecylenic acid (cytosol to extracellular) | 9-heptadecylenic acid [extracellular] => 9-heptadecylenic acid [cytosol] | several | - | fabp or Fatp2 or Snmp2 or Fatp1 | -
transport of 9-heptadecylenic acid (cytosol to extracellular) | 9-heptadecylenic acid [cytosol] + ATP [cytosol] + H2O [cytosol] => 9-heptadecylenic acid [extracellular] + ADP [cytosol] + H+ [cytosol] + Pi [cytosol] | several | - | - | -
transport of adrenic acid (cytosol to extracellular) | adrenic acid [extracellular] => adrenic acid [cytosol] | several | - | fabp or Fatp2 or Snmp2 or Fatp1 | -
transport of adrenic acid (cytosol to extracellular) | adrenic acid [cytosol] + ATP [cytosol] + H2O [cytosol] => ADP [cytosol] + adrenic acid [extracellular] + H+ [cytosol] + Pi [cytosol] | several | - | - | -
transport of adrenic acid (cytosol to extracellular) | adrenic acid [extracellular] + Na+ [extracellular] => adrenic acid [cytosol] + Na+ [cytosol] | several | 6.2.1.- | Fatp2 or Fatp1 | -
SMCFA-blood-pool to butyrate conversion | SMCFA-blood-pool => 0.125 butyrate + 0.125 decanoic acid + 0.125 heptylic acid + 0.125 hexanoic acid + 0.125 nonanoic acid + 0.125 octanoic acid + 0.125 undecylic acid + 0.125 valeric acid | extracellular | - | - | -
transport of butyrate (cytosol to extracellular) | butyrate [extracellular] <=> butyrate [cytosol] | several | - | fabp or Fatp2 or Snmp2 or Fatp1 | -
Butyrate Mitochondrial Transport via Proton Symport, Reversible | butyrate [cytosol] + H+ [cytosol] <=> butyrate [mitochondria] + H+ [mitochondria] | several | - | Mct1 | -
transport of 2-hydroxybutyrate and butyrate (cytosol to extracellular) | 2-hydroxybutyrate [cytosol] + butyrate [extracellular] <=> 2-hydroxybutyrate [extracellular] + butyrate [cytosol] | several | - | CG8468 or Mct1 or CG13907 or Sln or hrm | 12739169
transport of 2-hydroxybutyrate and acetoacetate (cytosol to extracellular) | 2-hydroxybutyrate [cytosol] + acetoacetate [extracellular] <=> 2-hydroxybutyrate [extracellular] + acetoacetate [cytosol] | several | - | Mct1 or CG13907 or Sln or hrm | 12739169
transport of 2-hydroxybutyrate and pyruvate (cytosol to extracellular) | 2-hydroxybutyrate [cytosol] + pyruvate [extracellular] <=> 2-hydroxybutyrate [extracellular] + pyruvate [cytosol] | several | - | CG8468 or Mct1 or CG13907 or Sln or hrm | 12739169
transport of 2-hydroxybutyrate and acetate (cytosol to extracellular) | 2-hydroxybutyrate [cytosol] + acetate [extracellular] <=> 2-hydroxybutyrate [extracellular] + acetate [cytosol] | several | - | Mct1 or CG13907 or Sln or hrm | 12739169
transport of 2-hydroxybutyrate and formate (cytosol to extracellular) | 2-hydroxybutyrate [cytosol] + formate [extracellular] <=> 2-hydroxybutyrate [extracellular] + formate [cytosol] | several | - | Mct1 or CG13907 or Sln or hrm | 12739169
transport of 2-hydroxybutyrate and propanoate (cytosol to extracellular) | 2-hydroxybutyrate [cytosol] + propanoate [extracellular] <=> 2-hydroxybutyrate [extracellular] + propanoate [cytosol] | several | - | Mct1 or CG13907 or Sln or hrm | 12739169
transport of 2-hydroxybutyrate and L-lactate (cytosol to extracellular) | 2-hydroxybutyrate [cytosol] + L-lactate [extracellular] <=> 2-hydroxybutyrate [extracellular] + L-lactate [cytosol] | several | - | CG8468 or Mct1 or CG13907 or Sln or hrm | 12739169
transport of 2-hydroxybutyrate and retinoate (cytosol to extracellular) | 2-hydroxybutyrate [cytosol] + retinoate [extracellular] <=> 2-hydroxybutyrate [extracellular] + retinoate [cytosol] | several | - | CG8468 or Mct1 or CG13907 or Sln or hrm | 12739169
transport of 2-hydroxybutyrate and AKG (cytosol to extracellular) | 2-hydroxybutyrate [cytosol] + AKG [extracellular] <=> 2-hydroxybutyrate [extracellular] + AKG [cytosol] | several | - | Mct1 or CG13907 or Sln or hrm | 12739169
transport of (R)-3-hydroxybutanoate (cytosol to extracellular) | (R)-3-hydroxybutanoate [cytosol] + 2-hydroxybutyrate [extracellular] <=> (R)-3-hydroxybutanoate [extracellular] + 2-hydroxybutyrate [cytosol] | several | - | Mct1 or CG13907 or Sln or hrm | 12739169
transport of (R)-3-hydroxybutanoate (cytosol to extracellular) | (R)-3-hydroxybutanoate [extracellular] + H+ [extracellular] => (R)-3-hydroxybutanoate [cytosol] + H+ [cytosol] | several | - | Mct1 or CG13907 or Sln or hrm | 12739169, 18305372
transport of (R)-3-hydroxybutanoate (cytosol to mitochondria) | (R)-3-hydroxybutanoate [cytosol] + H+ [cytosol] => (R)-3-hydroxybutanoate [mitochondria] + H+ [mitochondria] | several | - | Mct1 | 12739169, 18305372
transport of (R)-3-hydroxybutanoate (cytosol to mitochondria) | (R)-3-hydroxybutanoate [mitochondria] + H+ [inner mitochondria] => (R)-3-hydroxybutanoate [cytosol] + H+ [mitochondria] | several | - | - | -
transport of (R)-3-hydroxybutanoate and pyruvate (cytosol to extracellular) | (R)-3-hydroxybutanoate [cytosol] + pyruvate [extracellular] <=> (R)-3-hydroxybutanoate [extracellular] + pyruvate [cytosol] | several | - | CG8468 or Mct1 or CG13907 or Sln or hrm | 12739169
transport of (R)-3-hydroxybutanoate and AKG (cytosol to extracellular) | (R)-3-hydroxybutanoate [cytosol] + AKG [extracellular] <=> (R)-3-hydroxybutanoate [extracellular] + AKG [cytosol] | several | - | Mct1 or CG13907 or Sln or hrm | 12739169
transport of (R)-3-hydroxybutanoate and acetate (cytosol to extracellular) | (R)-3-hydroxybutanoate [cytosol] + acetate [extracellular] <=> (R)-3-hydroxybutanoate [extracellular] + acetate [cytosol] | several | - | Mct1 or CG13907 or Sln or hrm | 12739169
transport of (R)-3-hydroxybutanoate and formate (cytosol to extracellular) | (R)-3-hydroxybutanoate [cytosol] + formate [extracellular] <=> (R)-3-hydroxybutanoate [extracellular] + formate [cytosol] | several | - | Mct1 or CG13907 or Sln or hrm | 12739169
transport of (R)-3-hydroxybutanoate and propanoate (cytosol to extracellular) | (R)-3-hydroxybutanoate [cytosol] + propanoate [extracellular] <=> (R)-3-hydroxybutanoate [extracellular] + propanoate [cytosol] | several | - | Mct1 or CG13907 or Sln or hrm | 12739169
transport of (R)-3-hydroxybutanoate and acetoacetate (cytosol to extracellular) | (R)-3-hydroxybutanoate [cytosol] + acetoacetate [extracellular] <=> (R)-3-hydroxybutanoate [extracellular] + acetoacetate [cytosol] | several | - | CG8468 or Mct1 or CG13907 or Sln or hrm | 12739169
transport of (R)-3-hydroxybutanoate and L-lactate (cytosol to extracellular) | (R)-3-hydroxybutanoate [cytosol] + L-lactate [extracellular] <=> (R)-3-hydroxybutanoate [extracellular] + L-lactate [cytosol] | several | - | CG8468 or Mct1 or CG13907 or Sln or hrm | 12739169
transport of (R)-3-hydroxybutanoate and butyrate (cytosol to extracellular) | (R)-3-hydroxybutanoate [cytosol] + butyrate [extracellular] <=> (R)-3-hydroxybutanoate [extracellular] + butyrate [cytosol] | several | - | Mct1 or CG13907 or Sln or hrm | 12739169
transport of (R)-3-hydroxybutanoate and retinoate (cytosol to extracellular) | (R)-3-hydroxybutanoate [cytosol] + retinoate [extracellular] <=> (R)-3-hydroxybutanoate [extracellular] + retinoate [cytosol] | several | - | CG8468 or Mct1 or CG13907 or Sln or hrm | 12739169
Retinoate Transport, Nuclear | retinoate [cytosol] <=> retinoate [nucleus] | several | 1.2.1.88 | - | 1503811
transport of acetoacetate and retinoate (cytosol to extracellular) | acetoacetate [cytosol] + retinoate [extracellular] <=> acetoacetate [extracellular] + retinoate [cytosol] | several | - | CG13907 or Sln or hrm | 12739169
transport of acetoacetate (cytosol to extracellular) | acetoacetate [extracellular] + H+ [extracellular] => acetoacetate [cytosol] + H+ [cytosol] | several | - | CG8468 or Mct1 or CG13907 or Sln or hrm | 12107270, 12739169, 12829793, 17173541, 17245649, 18305372, 18375207, 8476015, 8557697, 9786900
Acetoacetate Intracellular Transport Unknown Mechanism | acetoacetate [cytosol] <=> acetoacetate [peroxisome] | several | 2.3.1.16 | CG7970 | 19352492
transport of acetoacetate (cytosol to mitochondria) | acetoacetate [cytosol] + H+ [cytosol] => acetoacetate [mitochondria] + H+ [mitochondria] | several | - | Mct1 | 12739169, 18305372
transport of acetoacetate and pyruvate (cytosol to mitochondria) | acetoacetate [cytosol] + pyruvate [mitochondria] <=> acetoacetate [mitochondria] + pyruvate [cytosol] | several | - | - | -
transport of pyruvate (cytosol to mitochondria) | H+ [cytosol] + pyruvate [cytosol] => H+ [mitochondria] + pyruvate [mitochondria] | several | - | Mpc1 and CG9399 | 22628558, 27317664
transport of pyruvate (cytosol to peroxisome) | H+ [cytosol] + pyruvate [cytosol] <=> H+ [peroxisome] + pyruvate [peroxisome] | several | - | CG8468 or Mct1 or CG13907 or Sln or hrm | 12739169, 18305372
transport of acetoacetate and pyruvate (cytosol to extracellular) | acetoacetate [cytosol] + pyruvate [extracellular] <=> acetoacetate [extracellular] + pyruvate [cytosol] | several | - | Mct1 or CG13907 or Sln or hrm | 12739169
transport of acetate and acetoacetate (cytosol to extracellular) | acetate [cytosol] + acetoacetate [extracellular] <=> acetate [extracellular] + acetoacetate [cytosol] | several | - | Mct1 or CG13907 or Sln or hrm | 12739169
transport of acetate (cytosol to extracellular) | acetate [extracellular] + Na+ [extracellular] => acetate [cytosol] + Na+ [cytosol] | several | - | - | 12107270, 12739169, 12829793, 17245649, 18375207, 8476015, 8557697, 9786900
Acetate Mitochondrial Transport via Proton Symport | acetate [cytosol] + H+ [cytosol] <=> acetate [mitochondria] + H+ [mitochondria] | several | 2.1.1.4 | - | 10198029, 15755952
transport of acetate (cytosol to mitochondria) | acetate [cytosol] <=> acetate [mitochondria] | several | - | Sln or CG13907 | 11004451, 911815
transport of acetate and pyruvate (cytosol to extracellular) | acetate [cytosol] + pyruvate [extracellular] <=> acetate [extracellular] + pyruvate [cytosol] | several | - | Mct1 or CG13907 or Sln or hrm | 12739169
transport of acetate (cytosol to extracellular) | acetate [extracellular] + H+ [extracellular] => acetate [cytosol] + H+ [cytosol] | several | - | CG8468 or Mct1 or CG13907 or Sln or hrm | 12107270, 12739169, 12829793, 17173541, 17245649, 18305372, 18375207, 8476015, 8557697, 9651205, 9786900
transport of acetate and AKG (cytosol to extracellular) | acetate [extracellular] + AKG [cytosol] <=> acetate [cytosol] + AKG [extracellular] | several | - | Mct1 or CG13907 or Sln or hrm | 12739169
transport of acetate and formate (cytosol to extracellular) | acetate [cytosol] + formate [extracellular] <=> acetate [extracellular] + formate [cytosol] | several | - | Mct1 or CG13907 or Sln or hrm | 12739169
transport of acetate and propanoate (cytosol to extracellular) | acetate [cytosol] + propanoate [extracellular] <=> acetate [extracellular] + propanoate [cytosol] | several | - | Mct1 or CG13907 or Sln or hrm | 12739169
transport of acetate and L-lactate (cytosol to extracellular) | acetate [extracellular] + L-lactate [cytosol] <=> acetate [cytosol] + L-lactate [extracellular] | several | - | CG8468 or Mct1 or CG13907 or Sln or hrm | 12739169
transport of acetate and butyrate (cytosol to extracellular) | acetate [cytosol] + butyrate [extracellular] <=> acetate [extracellular] + butyrate [cytosol] | several | - | Mct1 or CG13907 or Sln or hrm | 12739169
transport of acetate and retinoate (cytosol to extracellular) | acetate [cytosol] + retinoate [extracellular] <=> acetate [extracellular] + retinoate [cytosol] | several | - | Mct1 or CG13907 or Sln or hrm | 12739169
transport of pyruvate and retinoate (cytosol to extracellular) | pyruvate [cytosol] + retinoate [extracellular] <=> pyruvate [extracellular] + retinoate [cytosol] | several | - | CG8468 or Mct1 or CG13907 or Sln or hrm | 12739169
transport of pyruvate (cytosol to extracellular) | H+ [extracellular] + pyruvate [extracellular] => H+ [cytosol] + pyruvate [cytosol] | several | - | CG8468 or Mct1 or CG13907 or Sln or hrm | 12739169, 18305372
transport of AKG and pyruvate (cytosol to extracellular) | AKG [cytosol] + pyruvate [extracellular] <=> AKG [extracellular] + pyruvate [cytosol] | several | - | CG8468 or Mct1 or CG13907 or Sln or hrm | 12739169
transport of AKG (cytosol to extracellular) | AKG [extracellular] + 3 Na+ [extracellular] => AKG [cytosol] + 3 Na+ [cytosol] | several | - | Indy | 12739168, 12915942
transport of AKG and isocitrate (cytosol to peroxisome) | AKG [cytosol] + isocitrate [peroxisome] => AKG [peroxisome] + isocitrate [cytosol] | several | - | sima | 16919238, 14598172, 18406340, 8132483, 17173541
transport of AKG (cytosol to peroxisome) | AKG [cytosol] <=> AKG [peroxisome] | several | - | CG7970 | 19352492
Mitochondrial Carrier (Mc) Tcdb:2.A.29.7.2 | isocitrate [mitochondria] + malate [cytosol] <=> isocitrate [cytosol] + malate [mitochondria] | several | - | sea | 14598172, 16919238, 17173541, 18406340, 8132483
Mitochondrial Carrier (Mc) Tcdb:2.A.29.7.2 | AKG [cytosol] + isocitrate [mitochondria] <=> AKG [mitochondria] + isocitrate [cytosol] | several | - | sea | 14598172, 16919238, 17173541, 18406340, 8132483
Mitochondrial Carrier (Mc) Tcdb:2.A.29.7.2 | AKG [cytosol] + citrate [mitochondria] <=> AKG [mitochondria] + citrate [cytosol] | several | - | sea | 14598172, 16919238, 17173541, 18406340, 8132483
Mitochondrial Carrier (Mc) Tcdb:2.A.29.7.2 | AKG [cytosol] + cis-aconitate [mitochondria] <=> AKG [mitochondria] + cis-aconitate [cytosol] | several | - | sea | 14598172, 16919238, 17173541, 18406340, 8132483
transport of 2-oxoadipate and AKG (cytosol to mitochondria) | 2-oxoadipate [cytosol] + AKG [mitochondria] <=> 2-oxoadipate [mitochondria] + AKG [cytosol] | several | - | CG5254 | 14598172
transport of AKG and succinate (cytosol to mitochondria) | AKG [cytosol] + succinate [mitochondria] <=> AKG [mitochondria] + succinate [cytosol] | several | - | Dic1 | 14598172, 17173541, 18406340, 10585886, 4424886, 4441366, 5099217, 8329439
transport of AKG and malate (cytosol to mitochondria) | AKG [cytosol] + malate [mitochondria] <=> AKG [mitochondria] + malate [cytosol] | several | - | CG1907 | 14598172, 17173541, 18406340, 10585886, 4424886, 4441366, 5099217, 8329439
transport of AKG and citrate (cytosol to mitochondria) | AKG [mitochondria] + citrate [cytosol] + H+ [cytosol] => AKG [cytosol] + citrate [mitochondria] + H+ [mitochondria] | several | - | sea | 14598172
transport of AKG and formate (cytosol to extracellular) | AKG [cytosol] + formate [extracellular] <=> AKG [extracellular] + formate [cytosol] | several | - | CG8468 or Mct1 or CG13907 or Sln or hrm | 12739169
transport of AKG and propanoate (cytosol to extracellular) | AKG [cytosol] + propanoate [extracellular] <=> AKG [extracellular] + propanoate [cytosol] | several | - | Mct1 or CG13907 or Sln or hrm | 12739169
transport of acetoacetate and AKG (cytosol to extracellular) | acetoacetate [extracellular] + AKG [cytosol] <=> acetoacetate [cytosol] + AKG [extracellular] | several | - | CG8468 or Mct1 or CG13907 or Sln or hrm | 12739169
transport of acetoacetate and formate (cytosol to extracellular) | acetoacetate [cytosol] + formate [extracellular] <=> acetoacetate [extracellular] + formate [cytosol] | several | - | CG13907 or Sln or hrm | 12739169
transport of acetoacetate and propanoate (cytosol to extracellular) | acetoacetate [cytosol] + propanoate [extracellular] <=> acetoacetate [extracellular] + propanoate [cytosol] | several | - | CG8468 or Mct1 or CG13907 or Sln or hrm | 12739169
transport of acetoacetate and L-lactate (cytosol to extracellular) | acetoacetate [extracellular] + L-lactate [cytosol] <=> acetoacetate [cytosol] + L-lactate [extracellular] | several | - | CG8468 or Mct1 or CG13907 or Sln or hrm | 12739169
transport of acetoacetate and butyrate (cytosol to extracellular) | acetoacetate [cytosol] + butyrate [extracellular] <=> acetoacetate [extracellular] + butyrate [cytosol] | several | - | CG8468 or Mct1 or CG13907 or Sln or hrm | 12739169
transport of butyrate and pyruvate (cytosol to extracellular) | butyrate [cytosol] + pyruvate [extracellular] <=> butyrate [extracellular] + pyruvate [cytosol] | several | - | CG8468 or Mct1 or CG13907 or Sln or hrm | 12739169
transport of AKG and butyrate (cytosol to extracellular) | AKG [cytosol] + butyrate [extracellular] <=> AKG [extracellular] + butyrate [cytosol] | several | - | Mct1 or CG13907 or Sln or hrm | 12739169
transport of AKG and L-lactate (cytosol to extracellular) | AKG [cytosol] + L-lactate [extracellular] <=> AKG [extracellular] + L-lactate [cytosol] | several | - | CG8468 or Mct1 or CG13907 or Sln or hrm | 12739169
transport of AKG and retinoate (cytosol to extracellular) | AKG [cytosol] + retinoate [extracellular] <=> AKG [extracellular] + retinoate [cytosol] | several | - | CG13907 or Sln or hrm | 12739169
Transport of Kynurenic Acid | 4-hydroxy-2-quinolinecarboxylic acid [extracellular] + AKG [cytosol] <=> 4-hydroxy-2-quinolinecarboxylic acid [cytosol] + AKG [extracellular] | several | - | CG10486 or CG14855 or CG14856 or CG14857 or CG17751 or CG17752 or CG5592 or CG6231 or CG7333 or CG8925 or CG6356 | -
Transport of Kynurenic Acid | 4-hydroxy-2-quinolinecarboxylic acid [extracellular] <=> 4-hydroxy-2-quinolinecarboxylic acid [cytosol] | several | - | - | -
Folate Transport by Oat1 | AKG [cytosol] + folate [extracellular] + Na+ [extracellular] <=> AKG [extracellular] + folate [cytosol] + Na+ [cytosol] | several | - | CG6356 | -
Transport of 2-Oxoadipate by Alpha-Ketoglutarate Antiport | 2-oxoadipate [cytosol] + AKG [extracellular] <=> 2-oxoadipate [extracellular] + AKG [cytosol] | several | 3.1.1.4 | - | -
transport of AKG (cytosol to mitochondria) | AKG [cytosol] + Pi [mitochondria] => AKG [mitochondria] + Pi [cytosol] | several | - | Dic1 | 14598172, 10585886, 4424886, 4441366, 5099217, 8329439
transport of AKG and isocitrate (cytosol to mitochondria) | AKG [mitochondria] + H+ [cytosol] + isocitrate [cytosol] => AKG [cytosol] + H+ [mitochondria] + isocitrate [mitochondria] | several | - | - | 14598172
transport of AKG and L-2-aminoadipate (cytosol to mitochondria) | AKG [cytosol] + L-2-aminoadipate [mitochondria] <=> AKG [mitochondria] + L-2-aminoadipate [cytosol] | several | - | CG5254 | -
transport of AKG and cis-aconitate (cytosol to mitochondria) | AKG [mitochondria] + cis-aconitate [cytosol] + H+ [cytosol] => AKG [cytosol] + cis-aconitate [mitochondria] + H+ [mitochondria] | several | - | sea | 14598172
transport of AKG and cimetidine (cytosol to extracellular) | AKG [cytosol] + cimetidine [extracellular] => AKG [extracellular] + cimetidine [cytosol] | several | - | CG6006 or CarT or CG10486 or CG14855 or CG14856 or CG14857 or CG17751 or CG17752 or CG5592 or CG6231 or CG7333 or CG8925 or CG6356 | -
Transport of Homovanillate by Oat3 | AKG [extracellular] + homovanillate [cytosol] <=> AKG [cytosol] + homovanillate [extracellular] | several | - | CG10486 or CG14855 or CG14856 or CG14857 or CG17751 or CG17752 or CG5592 or CG6231 or CG7333 or CG8925 | 11967025, 12679720, 21865262
transport of AKG and dehydroepiandrosterone sulfate (cytosol to extracellular) | AKG [cytosol] + dehydroepiandrosterone sulfate [extracellular] => AKG [extracellular] + dehydroepiandrosterone sulfate [cytosol] | several | - | CG6006 or CarT or CG10486 or CG14855 or CG14856 or CG14857 or CG17751 or CG17752 or CG5592 or CG6231 or CG7333 or CG8925 | -
Transport of 3-Hydroxy-Glutarate, Extracellular, Antiport | AKG [extracellular] + 3-Hydroxy-Glutarate [cytosol] <=> AKG [cytosol] + 3-Hydroxy-Glutarate [extracellular] | several | - | CG10486 or CG14855 or CG14856 or CG14857 or CG17751 or CG17752 or CG5592 or CG6231 or CG7333 or CG8925 | -
transport of AKG and estrone 3-sulfate (cytosol to extracellular) | AKG [cytosol] + estrone 3-sulfate [extracellular] => AKG [extracellular] + estrone 3-sulfate [cytosol] | several | - | CG6006 or CarT or CG10486 or CG14855 or CG14856 or CG14857 or CG17751 or CG17752 or CG5592 or CG6231 or CG7333 or CG8925 | -
Transport of (S)-2-hydroxyglutarate, extracellular, antiport (2-oxoglutarate) | AKG [extracellular] + (S)-2-hydroxyglutarate [cytosol] <=> AKG [cytosol] + (S)-2-hydroxyglutarate [extracellular] | several | - | CG6356 | 18365245
Indoxyl Sulfate Transport into the Kidney via Oat1 (Slc22A6) | AKG [cytosol] + Indoxyl Sulfate [extracellular] => AKG [extracellular] + Indoxyl Sulfate [cytosol] | several | - | CG6356 | 21476605, 21343587, 21303967
Transport of Glutarate, Extracellular, Antiport | AKG [extracellular] + Glutarate [cytosol] <=> AKG [cytosol] + Glutarate [extracellular] | several | - | CG10486 or CG14855 or CG14856 or CG14857 or CG17751 or CG17752 or CG5592 or CG6231 or CG7333 or CG8925 | -
Transport by Oat1/Oat3 into Extracellular Space | 5-hydroxytryptophol [extracellular] + AKG [cytosol] <=> 5-hydroxytryptophol [cytosol] + AKG [extracellular] | several | - | CG10486 or CG14855 or CG14856 or CG14857 or CG17751 or CG17752 or CG5592 or CG6231 or CG7333 or CG8925 or CG6356 | 14737013
Transport of (R)-2-hydroxyglutarate, extracellular, antiport (2-oxoglutarate) | AKG [extracellular] + (R)-2-hydroxyglutarate [cytosol] <=> AKG [cytosol] + (R)-2-hydroxyglutarate [extracellular] | several | - | CG6356 | 18365245
Transport of (R)-2-hydroxyglutarate, sodium symport (NaDC3) | 3 Na+ [extracellular] + (R)-2-hydroxyglutarate [extracellular] => 3 Na+ [cytosol] + (R)-2-hydroxyglutarate [cytosol] | several | - | Indy | 18365245, 21264516
transport of (R)-2-hydroxyglutarate and estrone 3-sulfate (cytosol to extracellular) | estrone 3-sulfate [extracellular] + (R)-2-hydroxyglutarate [cytosol] => estrone 3-sulfate [cytosol] + (R)-2-hydroxyglutarate [extracellular] | several | - | CG10486 or CG14855 or CG14856 or CG14857 or CG17751 or CG17752 or CG5592 or CG6231 or CG7333 or CG8925 | 18365245
transport of estrone 3-sulfate (cytosol to extracellular) | estrone 3-sulfate [extracellular] + glutathionyl-leukotriene C4 [cytosol] + HCO3- [cytosol] <=> estrone 3-sulfate [cytosol] + glutathionyl-leukotriene C4 [extracellular] + HCO3- [extracellular] | several | - | Oatp58Da or Oatp58Db or Oatp58Dc | 14579113, 11076396
transport of estrone 3-sulfate (cytosol to extracellular) | estrone 3-sulfate [extracellular] + HCO3- [cytosol] + S-glutathionyl-2-4-dinitrobenzene [cytosol] <=> estrone 3-sulfate [cytosol] + HCO3- [extracellular] + S-glutathionyl-2-4-dinitrobenzene [extracellular] | several | - | Oatp58Da or Oatp58Db or Oatp58Dc | 14579113, 11076396
transport of estrone 3-sulfate (cytosol to extracellular) | estrone 3-sulfate [extracellular] + HCO3- [cytosol] + S-glutathionyl-ethacrynic acid [cytosol] <=> estrone 3-sulfate [cytosol] + HCO3- [extracellular] + S-glutathionyl-ethacrynic acid [extracellular] | several | - | Oatp58Da or Oatp58Db or Oatp58Dc | 14579113, 11076396
transport of estrone 3-sulfate (cytosol to endoplasmic reticulum) | estrone 3-sulfate [cytosol] <=> estrone 3-sulfate [endoplasmic reticulum] | several | - | - | -
Bicarbonate Transport (HCl/ (Hcl/NaHCO3 Antiport) | chloride [cytosol] + H+ [cytosol] + HCO3- [extracellular] + Na+ [extracellular] <=> chloride [extracellular] + H+ [extracellular] + HCO3- [cytosol] + Na+ [cytosol] | several | - | Ndae1 | 14722772
Chloride Transport via Hydroxide Antiport (2:1) | 2 chloride [extracellular] + H2O [cytosol] => 2 chloride [cytosol] + H2O [extracellular] | several | 2.7.3.2 | Prestin | 12759755
transport of chloride (cytosol to extracellular) | chloride [cytosol] + K+ [cytosol] => chloride [extracellular] + K+ [extracellular] | several | - | kcc | 12739168, 8663127
Neurotransmitter:Sodium Symporter (Nss) Tcdb:2.A.22.3.3 | chloride [extracellular] + Na+ [extracellular] + taurine [extracellular] => chloride [cytosol] + Na+ [cytosol] + taurine [cytosol] | several | 2.3.1.86 | CG13793 or CG13794 or CG13795 or CG13796 or CG31904 or CG33296 | 12719981
Transport of 3-Ureidopropionate | 3-ureidopropionate [extracellular] + chloride [extracellular] + 2 Na+ [extracellular] <=> 3-ureidopropionate [cytosol] + chloride [cytosol] + 2 Na+ [cytosol] | several | - | - | -
Transport of 3-Ureidopropionate | 3-ureidopropionate [extracellular] + H+ [extracellular] <=> 3-ureidopropionate [cytosol] + H+ [cytosol] | several | - | - | -
Transport of 3-Ureidopropionate | 3-ureidopropionate [extracellular] <=> 3-ureidopropionate [cytosol] | several | - | - | -
Betaine Transport by Bgt | betaine [extracellular] + 2 chloride [extracellular] + 3 Na+ [extracellular] <=> betaine [cytosol] + 2 chloride [cytosol] + 3 Na+ [cytosol] | several | - | CG13793 or CG13794 or CG13795 or CG13796 or CG31904 or CG33296 | -
transport of betaine (cytosol to mitochondria) | betaine [cytosol] <=> betaine [mitochondria] | several | - | - | -
GABA Transport by Bgt | 4-aminobutyrate [extracellular] + 2 chloride [extracellular] + 3 Na+ [extracellular] <=> 4-aminobutyrate [cytosol] + 2 chloride [cytosol] + 3 Na+ [cytosol] | several | - | CG13793 or CG13794 or CG13795 or CG13796 or CG31904 or CG33296 | -
transport of 4-aminobutyrate (cytosol to mitochondria) | 4-aminobutyrate [cytosol] <=> 4-aminobutyrate [mitochondria] | several | - | - | -
transport of 4-aminobutyrate (cytosol to extracellular) | 3 4-aminobutyrate [cytosol] + ATP [cytosol] + H2O [cytosol] => 3 4-aminobutyrate [extracellular] + ADP [cytosol] + H+ [cytosol] + Pi [cytosol] | several | - | VGAT | -
transport of 4-aminobutyrate (cytosol to extracellular) | 4-aminobutyrate [extracellular] + 2 Na+ [extracellular] => 4-aminobutyrate [cytosol] + 2 Na+ [cytosol] | several | - | CG13793 or CG13794 or CG13795 or CG13796 or CG31904 or CG33296 or Gat | -
transport of 4-aminobutyrate (cytosol to nucleus) | 4-aminobutyrate [cytosol] <=> 4-aminobutyrate [nucleus] | several | - | - | -
transport of 4-aminobutyrate (cytosol to lysosome) | 4-aminobutyrate [cytosol] + H+ [cytosol] <=> 4-aminobutyrate [lysosome] + H+ [lysosome] | several | - | CG13384 or CG43693 | -
transport of 4-aminobutyrate (cytosol to extracellular) | 4-aminobutyrate [extracellular] + H+ [extracellular] => 4-aminobutyrate [cytosol] + H+ [cytosol] | several | - | CG13384 or CG43693 | -
transport of 4-aminobutyrate and chloride (cytosol to extracellular) | 4-aminobutyrate [extracellular] + chloride [extracellular] + 2 Na+ [extracellular] => 4-aminobutyrate [cytosol] + chloride [cytosol] + 2 Na+ [cytosol] | several | - | CG13793 or CG13794 or CG13795 or CG13796 or CG31904 or CG33296 or Gat | -
Malonate Transport, Antiport with Chloride | chloride [extracellular] + malonate [cytosol] <=> chloride [cytosol] + malonate [extracellular] | several | - | - | 3627105
Transport of L-Cysteate, Taurine Transport System | chloride [extracellular] + L-cysteate [extracellular] + 2 Na+ [extracellular] <=> chloride [cytosol] + L-cysteate [cytosol] + 2 Na+ [cytosol] | several | - | - | 4716833
2-Methylbutyrylglycine Transport, Extracellular | 2-methylbutyrylglycine [cytosol] + chloride [cytosol] + 3 Na+ [cytosol] <=> 2-methylbutyrylglycine [extracellular] + chloride [extracellular] + 3 Na+ [extracellular] | several | - | GlyT | 16899062, 2345678, 15817498, 12719981
transport of chloride (cytosol to extracellular) | 2 chloride [extracellular] + K+ [extracellular] + Na+ [extracellular] => 2 chloride [cytosol] + K+ [cytosol] + Na+ [cytosol] | several | - | Ncc69 | 12739168, 8640224
3-Methyl-Crotonyl-Glycine Transport, Extracellular | 3-methylcrotonoylglycine [cytosol] + chloride [cytosol] + 3 Na+ [cytosol] <=> 3-methylcrotonoylglycine [extracellular] + chloride [extracellular] + 3 Na+ [extracellular] | several | - | GlyT | 20649585, 12719981